# Base excision repair - Aminipila luticellarii
KEGG pathway amij03410
Organism: Aminipila luticellarii (Prokaryotes > Bacteria > Clostridia > Aminipila)
Derived from the reference map by orthology, which does not show that the pathway is active here.
Class: Genetic Information Processing > Replication and repair

[Genes]
* EQM06_10750: 8-oxoguanine DNA glycosylase [K03660; EC 3.2.2.-, 4.2.99.18]
* nth (EQM06_08335): endonuclease III [K10773; EC 3.2.2.-, 4.2.99.18]
* EQM06_04580: uracil-DNA glycosylase [K03648; EC 3.2.2.27]
* mutY (EQM06_05855): A/G-specific adenine glycosylase [K03575; EC 3.2.2.31]
* EQM06_02650: DNA-3-methyladenine glycosylase [K03652; EC 3.2.2.21]
* xth (EQM06_02520): exodeoxyribonuclease III [K01142; EC 3.1.11.2]
* EQM06_12550: deoxyribonuclease IV [K01151; EC 3.1.21.2]
* recJ (EQM06_04760): single-stranded-DNA-specific exonuclease RecJ [K07462; EC 3.1.-.-]
* ligA (EQM06_09930): NAD-dependent DNA ligase LigA [K01972; EC 6.5.1.2]
